Organism: Glacieibacterium arshaanense. Proteins placed by automatic annotation (unreviewed entries).

Member: diacylglycerol O-acyltransferase (EC 2.3.1.20). Genes: EUV02_01070 (A0A4Y9EPX5)
  an acyl-CoA + a 1,2-diacyl-sn-glycerol = a triacyl-sn-glycerol + CoA [RHEA:10868]

Pathway: triacylglycerol biosynthesis (glycerolipid metabolism) in Glacieibacterium arshaanense.
